UMP biosynthesis via salvage pathway in Stenotrophomonas ginsengisoli

Class: Pyrimidine metabolism. Proteins placed by automatic annotation (unreviewed entries).

Sub-pathway: UMP from uracil
Step 1 of 1: uracil phosphoribosyltransferase (EC 2.4.2.9). Genes: upp (ABB30_05325, A0A0R0DIP8)
  UMP + diphosphate = 5-phospho-alpha-D-ribose 1-diphosphate + uracil [RHEA:13017]
